D-alanine biosynthesis in Photobacterium aquae

Class: Amino-acid biosynthesis. Proteins placed by automatic annotation (unreviewed entries).

Sub-pathway: D-alanine from L-alanine
Step 1 of 1: alanine racemase (EC 5.1.1.1). Genes: alr (ABT56_22610, A0A0J1JF92)
  L-alanine = D-alanine [RHEA:20249]
